Pathway: Non-homologous end-joining - Pseudonocardia dioxanivorans
KEGG pathway pdx03450
Organism: Pseudonocardia dioxanivorans (Prokaryotes > Bacteria > Actinomycetota > Pseudonocardia)
The steps and any description are KEGG's general ones. This genome's genes are matched to them by orthology.
Class: Genetic Information Processing > Replication and repair

Genes:
  Psed_0327: Ku protein [K10979]
  Psed_2054: DNA repair protein [K10979]
  Psed_0328: ATP dependent DNA ligase [K01971; EC 6.5.1.1]
  Psed_4989: DNA ligase D [K01971; EC 6.5.1.1]
  Psed_3272: DNA polymerase LigD, polymerase domain protein [K01971; EC 6.5.1.1]
  Psed_3144: histidine kinase internal region [K01971; EC 6.5.1.1]
  Psed_0303: DNA polymerase LigD, polymerase domain protein [K01971; EC 6.5.1.1]
